EMBL GEMs Sulfuricella denitrificans skB26: NAD Metabolism
Organism: Sulfuricella denitrificans skB26
4 reactions and 4 genes.
The model file names no subsystems; reactions are grouped by the subsystem or pathway that their identifiers have in BiGG, VMH, KEGG or MetaCyc, so a group may be only a fragment of its pathway.

reaction | equation | compartment | EC | gene rule | PMID
NADS2: Nicotinate-mononucleotide adenylyltransferase | ATP + Deamino-NAD+ + L-Glutamine + H2O → AMP + L-Glutamate + H+ + Nicotinamide adenine dinucleotide + Diphosphate | cytosol | 6.3.5.1 | WP_009204850.1 or WP_021035772.1 | -
NMNHYD: Nicotinamide ribonucleotide phosphohydrolase | H2O + NMN → Phosphate + N Ribosylnicotinamide C11H15N2O5 | cytosol | 3.1.3.5 | WP_009204852.1 or WP_009205410.1 | -
NICRNS: Nicotinate D-ribonucleotide synthase (ATP) | ATP + Nicotinate D-ribonucleoside → ADP + H+ + Nicotinate D-ribonucleotide | cytosol | 2.7.1.173 | WP_009204852.1 or WP_009205410.1 | -
NT5C: 5'-nucleotidase | H2O + Nicotinate D-ribonucleotide → Phosphate + Nicotinate D-ribonucleoside | cytosol | 3.1.3.5 | - | -